MapMan bin: Amino acid metabolism > aspartate group amino acid biosynthesis > aspartate-derived amino acids > aspartate kinase
Species: Marchantia polymorpha
Database: MapMan bin assignment (MapMan store resource 538)
Identifier: 4.2.2.1
Parent bin: Amino acid metabolism > aspartate group amino acid biosynthesis > aspartate-derived amino acids

Genes assigned to this bin (1):
- mapoly0125s0039
